One subsystem of AGORA2 Papillibacter cinnamivorans DSM 12816, a genome-scale metabolic model of Papillibacter cinnamivorans DSM 12816, version 2.01: 12 reactions.
Reactions are grouped by the subsystem they have in other AGORA2 strains.

- 4-hydroxybenzoate + all-trans-Octaprenyl diphosphate → 3-Octaprenyl-4-hydroxybenzoate + Diphosphate in the cytoplasm. Hydroxybenzoate octaprenyltransferase (EC 2.5.1.39), no gene assigned.
- 3-Octaprenyl-4-hydroxybenzoate + H+ → 2-Octaprenylphenol + CO2 in the cytoplasm. Octaprenyl-hydroxybenzoate decarboxylase (EC 4.1.1.-), no gene assigned.
- 2-Octaprenylphenol + 2 ATP + 3 H2O + NAD+ → 2-Octaprenyl-6-hydroxyphenol + 2 ADP + 3 H+ + NADH + 2 phosphate in the cytoplasm. 2-Octaprenylphenol hydroxylase (anaerobic), no gene assigned.
- 2-Octaprenyl-6-hydroxyphenol + S-Adenosyl-L-methionine → 2-Octaprenyl-6-methoxyphenol + S-Adenosyl-L-homocysteine + H+ in the cytoplasm. 2-octaprenyl-6-hydroxyphenol methylase (EC 2.1.1.222, 2.1.1.64), no gene assigned.
- 2-Octaprenyl-6-methoxyphenol + 2 ATP + 3 H2O + NAD+ → 2-Octaprenyl-6-methoxy-1,4-benzoquinol + 2 ADP + 3 H+ + NADH + 2 phosphate in the cytoplasm. 2-octaprenyl-6-methoxyphenol hydroxylase (anaerobic) (EC 1.14.13.-), no gene assigned.
- 2-Octaprenyl-6-methoxy-1,4-benzoquinol + S-Adenosyl-L-methionine → 2-Octaprenyl-3-methyl-6-methoxy- 1,4-benzoquinol + S-Adenosyl-L-homocysteine + H+ in the cytoplasm. 2-Octaprenyl-6-methoxy-benzoquinol methylase (EC 2.1.1.201), no gene assigned.
- 2-Octaprenyl-3-methyl-6-methoxy- 1,4-benzoquinol + 2 ATP + 3 H2O + NAD+ → 2-Octaprenyl-3-methyl-5-hydroxy-6-methoxy-1,4-benzoquinol + 2 ADP + 3 H+ + NADH + 2 phosphate in the cytoplasm. 2-Octaprenyl-3-methyl-6-methoxy-1,4-benzoquinol hydroxylase (anaerobic) (EC 1.14.13.-), no gene assigned.
- 2-Octaprenyl-3-methyl-5-hydroxy-6-methoxy-1,4-benzoquinol + S-Adenosyl-L-methionine → S-Adenosyl-L-homocysteine + H+ + Ubiquinol-8 in the cytoplasm. 3-Dimethylubiquinonol 3-methyltransferase (EC 2.1.1.64), no gene assigned.
- S-Adenosyl-L-homocysteine + H+ + Menaquinone 7 → 2-Demethylmenaquinone 7 + S-Adenosyl-L-methionine in the cytoplasm. S-adenosylmethione:2-demthylmenaquinone methyltransferase (menaquinone 7), reversed (EC 2.1.1.163), no gene assigned.
- 2-Demethylmenaquinone 7 + CO2 + NADH + Diphosphate → 1,4-Dihydroxy-2-naphthoate + all-trans-Heptaprenyl diphosphate + NAD+ in the cytoplasm. 1,4-dihydroxy-2-naphthoate polyprenyltransferase (EC 2.5.1.74), no gene assigned.
- 1,4-Dihydroxy-2-naphthoate + H+ + all-trans-Octaprenyl diphosphate → 2-Demethylmenaquinol 8 + CO2 + Diphosphate in the cytoplasm. 1,4-dihydroxy-2-naphthoate octaprenyltransferase (EC 2.5.1.74), no gene assigned.
- 2-Demethylmenaquinone 8 + S-Adenosyl-L-methionine → S-Adenosyl-L-homocysteine + H+ + Menaquinone 8 in the cytoplasm. S-adenosylmethione:2-demthylmenaquinone methyltransferase (menaquinone 8), no gene assigned.

Subsystem: Ubiquinone and other terpenoid-quinone biosynthesis